Organism: Zea mays P39
Source: MaizeGDB_E2P2_P39 E2P2 pathway table (computationally predicted pathway/genome database)

Reaction steps:
1. an oxidized thioredoxin + NADPH + H+ => a reduced thioredoxin + NADP+ (EC 1.8.1.9)
   enzyme: thioredoxin-disulfide reductase (NADPH), encoded by Zm00040ab004560, Zm00040ab040820, Zm00040ab068530, Zm00040ab083000, Zm00040ab091040, Zm00040ab098220, Zm00040ab112690, Zm00040ab140990, Zm00040ab141000, Zm00040ab187060, Zm00040ab215600, Zm00040ab224880, Zm00040ab258540, Zm00040ab264060, Zm00040ab269510, Zm00040ab299640, Zm00040ab319170, Zm00040ab351020, Zm00040ab413830, Zm00040ab452250
   follows step 2
2. a reduced thioredoxin + an oxidized electron carrier => an oxidized thioredoxin + a reduced two electron carrier
   no enzyme is linked to this step in the database

Genes (20): Zm00040ab004560, Zm00040ab040820, Zm00040ab068530, Zm00040ab083000, Zm00040ab091040, Zm00040ab098220, Zm00040ab112690, Zm00040ab140990, Zm00040ab141000, Zm00040ab187060, Zm00040ab215600, Zm00040ab224880, Zm00040ab258540, Zm00040ab264060, Zm00040ab269510, Zm00040ab299640, Zm00040ab319170, Zm00040ab351020, Zm00040ab413830, Zm00040ab452250

Pathway name: thioredoxin pathway

Identifier: THIOREDOX-PWY
Pathway class: Reductant Biosynthesis
Evidence in the reference record: experimental

Summary (from the reference record of this pathway):
General background: Thioredoxins are ubiquitous small proteins, i.e. thiol:disulfide oxidoreductases, which contain a reactive disulfide bridge. Therefore reduced thioredoxins have the ability to regulate a vast number of physiological functions by reducing disulfide bridges on target proteins. The so oxidized thiredoxins are then reduced back by thioredoxin reductases; the cyclic process referred to as thioredoxin system [PMID 15012197]. Thioredoxins are found in different cellular components such as cytosol (TRXh), mitochondria and chloroplasts (TRXm, f, x and y). Those thioredoxins are reduced by different electron donor systems; the chloroplastic thioredoxins using ferredoxin and the cytosolic/mitochondrial thioredoxins NADPH as electron source [PMID 15642341]. About the pathway: Two genes (NTRA, NTRB) encoding cytosolic and mitochondrial isoforms of thioredoxin disulfide reductase have been identified and partially characterized in Arabidopsis thaliana [PMID 8308900]. Using knock-out mutants of Arabidopsis the two genes have been shown to both express two splice variants each, encoding for cytosolic and mitochondrial isoforms. The results indicate that NTRA codes mainly for the cytosolic isoform and NTRB represents the major mitochondrial form [PMID 8308900] [PMID 15642341]. Recently a third isoform NTRC has been identified in rice which counterpart in Arabidopsis thaliana appears to be involved in plant protection against oxidative stress [PMID 15292215].
